A KEGG organism pathway
Organism: Pseudoalteromonas nigrifaciens (Prokaryotes > Bacteria > other Gammaproteobacteria > Pseudoalteromonas)
Derived from the reference map by orthology, which does not show that the pathway is active here.

Reaction sequence 1:
(1) UMP <=> UDP. ATP + UMP <=> ADP + UDP (R00158, EC 2.7.4.22). Catalysed by uridylate kinase: pyrH (PNIG_a2694).
(2) UDP <=> UTP. ATP + UDP <=> ADP + UTP (R00156, EC 2.7.4.6). Catalysed by nucleoside-diphosphate kinase: ndk (PNIG_b0213).
(3) UTP => CTP. ATP + UTP + Ammonia <=> ADP + Orthophosphate + CTP (R00571, EC 6.3.4.2). Catalysed by CTP synthase: pyrG (PNIG_a0897). Alternatively: ATP + UTP + L-Glutamine + H2O <=> ADP + Orthophosphate + CTP + L-Glutamate (R00573, EC 6.3.4.2). Catalysed by CTP synthase: pyrG.
(4) CTP <=> CDP. ATP + CDP <=> ADP + CTP (R00570, EC 2.7.4.6). Catalysed by nucleoside-diphosphate kinase: ndk.

Reaction sequence 2:
(1) ADP => dADP. dADP + Thioredoxin disulfide + H2O <=> Thioredoxin + ADP (R02017, EC 1.17.4.1). Catalysed by ribonucleoside-diphosphate reductase alpha chain: nrdA (PNIG_a1883); ribonucleoside-diphosphate reductase beta chain: nrdB (PNIG_a1882).
(2) dADP => dATP. ATP + dADP <=> ADP + dATP (R01137, EC 2.7.4.6). Catalysed by nucleoside-diphosphate kinase: ndk.
(3) New starting compound: GDP => dGDP. dGDP + Thioredoxin disulfide + H2O <=> GDP + Thioredoxin (R02019, EC 1.17.4.1). Catalysed by ribonucleoside-diphosphate reductase alpha chain: nrdA; ribonucleoside-diphosphate reductase beta chain: nrdB.
(4) dGDP => dGTP. ATP + dGDP <=> ADP + dGTP (R01857, EC 2.7.4.6). Catalysed by nucleoside-diphosphate kinase: ndk.
(5) New starting compound: CDP => dCDP. dCDP + Thioredoxin disulfide + H2O <=> Thioredoxin + CDP (R02024, EC 1.17.4.1). Catalysed by ribonucleoside-diphosphate reductase alpha chain: nrdA; ribonucleoside-diphosphate reductase beta chain: nrdB.
(6) dCDP <=> dCTP. ATP + dCDP <=> ADP + dCTP (R02326, EC 2.7.4.6). Catalysed by nucleoside-diphosphate kinase: ndk.
(7) New starting compound: UDP => dUDP. dUDP + Thioredoxin disulfide + H2O <=> Thioredoxin + UDP (R02018, EC 1.17.4.1). Catalysed by ribonucleoside-diphosphate reductase alpha chain: nrdA; ribonucleoside-diphosphate reductase beta chain: nrdB.
(8) dUDP <=> dUTP. ATP + dUDP <=> ADP + dUTP (R02331, EC 2.7.4.6). Catalysed by nucleoside-diphosphate kinase: ndk.

Reaction sequence 3:
(1) L-Glutamine => Carbamoyl phosphate. 2 ATP + L-Glutamine + HCO3- + H2O <=> 2 ADP + Orthophosphate + L-Glutamate + Carbamoyl phosphate (R00575, EC 6.3.5.5). Catalysed by carbamoyl-phosphate synthase large subunit: carB (PNIG_a1591); carbamoyl-phosphate synthase small subunit: carA (PNIG_a1590).
(2) Carbamoyl phosphate => N-Carbamoyl-L-aspartate. Carbamoyl phosphate + L-Aspartate <=> Orthophosphate + N-Carbamoyl-L-aspartate (R01397, EC 2.1.3.2). Catalysed by aspartate carbamoyltransferase catalytic subunit: pyrB (PNIG_a2927).
(3) N-Carbamoyl-L-aspartate <=> (S)-Dihydroorotate. (S)-Dihydroorotate + H2O <=> N-Carbamoyl-L-aspartate (R01993, EC 3.5.2.3). Catalysed by dihydroorotase: pyrC (PNIG_a1456).
(4) (S)-Dihydroorotate <=> Orotate. (S)-Dihydroorotate + Quinone <=> Orotate + Hydroquinone (R01868, EC 1.3.5.2). Catalysed by dihydroorotate dehydrogenase: pyrD (PNIG_a2178).
(5) Orotate + 5-Phospho-alpha-D-ribose 1-diphosphate <=> Orotidine 5'-phosphate. Orotidine 5'-phosphate + Diphosphate <=> Orotate + 5-Phospho-alpha-D-ribose 1-diphosphate (R01870, EC 2.4.2.10). Catalysed by orotate phosphoribosyltransferase: pyrE (PNIG_a3545).
(6) Orotidine 5'-phosphate => UMP. Orotidine 5'-phosphate <=> UMP + CO2 (R00965, EC 4.1.1.23). Catalysed by orotidine-5'-phosphate decarboxylase: pyrF (PNIG_a1896).

Reaction sequence 4 (genes listed for only part of it):
(1) UDP => dUDP. Reaction R02018 (nrdA, nrdB), as in step 7 of reaction sequence 2.
(2) dUDP <=> dUTP. Reaction R02331 (ndk), as in step 8 of reaction sequence 2.
(3) dUTP => dUMP. Reaction R02100. No gene is listed for this step.
(4) dUMP => dTMP. dUMP + 5,10-Methylenetetrahydrofolate <=> Dihydrofolate + dTMP (R02101, EC 2.1.1.45). Catalysed by thymidylate synthase: thyA (PNIG_a0906).
(5) dTMP => dTDP. ATP + dTMP <=> ADP + dTDP (R02094, EC 2.7.4.9). Catalysed by dTMP kinase: tmk (PNIG_a2422).
(6) dTDP <=> dTTP. ATP + dTDP <=> ADP + dTTP (R02093, EC 2.7.4.6). Catalysed by nucleoside-diphosphate kinase: ndk.

Further reactions:
Uracil => UMP. UMP + Diphosphate <=> Uracil + 5-Phospho-alpha-D-ribose 1-diphosphate (R00966, EC 2.4.2.9). Catalysed by uracil phosphoribosyltransferase: upp (PNIG_b0521), PNIG_a0236.
UMP => Uridine. UMP + H2O <=> Uridine + Orthophosphate (R00963, EC 3.1.3.5, 3.1.3.-). Catalysed by 5'/3'-nucleotidase: surE (PNIG_a0833); pyrimidine 5'-nucleotidase: PNIG_a3185; 5'-nucleotidase / UDP-sugar diphosphatase: ushA (PNIG_b0474), PNIG_a2818.
Uridine => UMP. ATP + Uridine <=> ADP + UMP (R00964, EC 2.7.1.48). Catalysed by uridine kinase: udk (PNIG_b0101).
Uracil <=> Pseudouridine 5'-phosphate. Uracil + D-Ribose 5-phosphate <=> Pseudouridine 5'-phosphate + H2O (R01055, EC 4.2.1.70). Catalysed by pseudouridylate synthase: psuG (PNIG_a0229).
UMP => Uracil. UMP + H2O <=> Uracil + D-Ribose 5-phosphate (R12955, EC 3.2.2.10). Catalysed by pyrimidine/purine-5'-nucleotide nucleosidase: PNIG_b0635.
Uridine => UMP. UTP + Uridine <=> UDP + UMP (R00967). Catalysed by uridine kinase: udk.
Uridine => UMP. GTP + Uridine <=> GDP + UMP (R00968, EC 2.7.1.48). Catalysed by uridine kinase: udk.
Uridine => UMP. ITP + Uridine <=> IDP + UMP (R00970). Catalysed by uridine kinase: udk.
Uridine <=> Uracil. Uridine + Orthophosphate <=> Uracil + alpha-D-Ribose 1-phosphate (R01876, EC 2.4.2.2, 2.4.2.3). Catalysed by uridine phosphorylase: udp (PNIG_b0444); purine/pyrimidine-nucleoside phosphorylase: PNIG_a0808.
Uridine => UMP. dGTP + Uridine <=> dGDP + UMP (R01880). Catalysed by uridine kinase: udk.
Uridine => UMP. dTTP + Uridine <=> dTDP + UMP (R02097). Catalysed by uridine kinase: udk.
Uridine => UMP. dCTP + Uridine <=> dCDP + UMP (R02327). Catalysed by uridine kinase: udk.
Uridine => UMP. dUTP + Uridine <=> dUDP + UMP (R02332). Catalysed by uridine kinase: udk.
dUMP => dUDP. ATP + dUMP <=> ADP + dUDP (R02098, EC 2.7.4.9). Catalysed by dTMP kinase: tmk.
dUMP => Deoxyuridine. dUMP + H2O <=> Deoxyuridine + Orthophosphate (R02102, EC 3.1.3.5, 3.1.3.-). Catalysed by 5'/3'-nucleotidase: surE; pyrimidine 5'-nucleotidase: PNIG_a3185; 5'-nucleotidase / UDP-sugar diphosphatase: ushA, PNIG_a2818.
Deoxyuridine => dUMP. ATP + Deoxyuridine <=> ADP + dUMP (R02099, EC 2.7.1.21). Catalysed by thymidine kinase: tdk (PNIG_b0416).
Deoxyuridine <=> Uracil. Deoxyuridine + Orthophosphate <=> Uracil + 2-Deoxy-D-ribose 1-phosphate (R02484, EC 2.4.2.3). Catalysed by uridine phosphorylase: udp.
dTMP => Thymidine. dTMP + H2O <=> Thymidine + Orthophosphate (R01569, EC 3.1.3.5, 3.1.3.-). Catalysed by 5'/3'-nucleotidase: surE; pyrimidine 5'-nucleotidase: PNIG_a3185; 5'-nucleotidase / UDP-sugar diphosphatase: ushA, PNIG_a2818.
Thymidine => dTMP. ATP + Thymidine <=> ADP + dTMP (R01567, EC 2.7.1.21). Catalysed by thymidine kinase: tdk.
dTMP => Thymine. dTMP + H2O <=> Thymine + 2-Deoxy-D-ribose 1-phosphate (R12956, EC 3.2.2.10). Catalysed by pyrimidine/purine-5'-nucleotide nucleosidase: PNIG_b0635.
Thymidine <=> Thymine + 2-Deoxy-D-ribose 1-phosphate. Thymidine + Orthophosphate <=> Thymine + 2-Deoxy-D-ribose 1-phosphate (R01570, EC 2.4.2.2). Catalysed by purine/pyrimidine-nucleoside phosphorylase: PNIG_a0808.
dTTP => dTMP. dTTP + H2O <=> dTMP + Diphosphate (R11323, EC 3.6.1.9, 3.6.1.-). Catalysed by nucleoside triphosphate diphosphatase: mazG (PNIG_a0896); nucleoside triphosphate pyrophosphatase: maf (PNIG_a3419).
UTP => UMP. UTP + H2O <=> UMP + Diphosphate (R00662, EC 3.6.1.9, 3.6.1.-). Catalysed by nucleoside triphosphate diphosphatase: mazG; nucleoside triphosphate pyrophosphatase: maf; UTP pyrophosphatase: PNIG_a2603.
CTP => CMP. CTP + H2O <=> CMP + Diphosphate (R00515, EC 3.6.1.9, 3.6.1.-). Catalysed by nucleoside triphosphate diphosphatase: mazG; nucleoside triphosphate pyrophosphatase: maf.
CMP => Cytosine. CMP + H2O <=> Cytosine + D-Ribose 5-phosphate (R00510, EC 3.2.2.10). Catalysed by pyrimidine/purine-5'-nucleotide nucleosidase: PNIG_b0635.
Cytosine <=> Cytidine. Cytidine + Orthophosphate <=> Cytosine + alpha-D-Ribose 1-phosphate (R02296, EC 2.4.2.2). Catalysed by purine/pyrimidine-nucleoside phosphorylase: PNIG_a0808.
Cytidine => CMP. ATP + Cytidine <=> ADP + CMP (R00513, EC 2.7.1.48). Catalysed by uridine kinase: udk.
CMP => Cytidine. CMP + H2O <=> Cytidine + Orthophosphate (R00511, EC 3.1.3.5, 3.1.3.-). Catalysed by 5'/3'-nucleotidase: surE; pyrimidine 5'-nucleotidase: PNIG_a3185; 5'-nucleotidase / UDP-sugar diphosphatase: ushA, PNIG_a2818.
Cytidine => CMP. UTP + Cytidine <=> UDP + CMP (R00516). Catalysed by uridine kinase: udk.
CMP <=> CDP. ATP + CMP <=> ADP + CDP (R00512, EC 2.7.4.25). Catalysed by CMP/dCMP kinase: cmk (PNIG_a1891).
dCMP => Deoxycytidine. dCMP + H2O <=> Deoxycytidine + Orthophosphate (R01664, EC 3.1.3.5, 3.1.3.-). Catalysed by 5'/3'-nucleotidase: surE; pyrimidine 5'-nucleotidase: PNIG_a3185; 5'-nucleotidase / UDP-sugar diphosphatase: ushA, PNIG_a2818.
dCMP <=> dCDP. ATP + dCMP <=> ADP + dCDP (R01665, EC 2.7.4.25). Catalysed by CMP/dCMP kinase: cmk.
2'-Deoxy-5-hydroxymethylcytidine-5'-diphosphate => 2'-Deoxy-5-hydroxymethylcytidine-5'-triphosphate. 2'-Deoxy-5-hydroxymethylcytidine-5'-diphosphate + ATP <=> 2'-Deoxy-5-hydroxymethylcytidine-5'-triphosphate + ADP (R00139, EC 2.7.4.6). Catalysed by nucleoside-diphosphate kinase: ndk.
Deoxycytidine => Deoxyuridine. Deoxycytidine + H2O <=> Deoxyuridine + Ammonia (R02485, EC 3.5.4.5). Catalysed by cytidine deaminase: cdd (PNIG_b0443).
dCTP => dUTP. dCTP + H2O <=> dUTP + Ammonia (R02325, EC 3.5.4.13). Catalysed by dCTP deaminase: dcd (PNIG_a1758).
Cytidine => CMP. GTP + Cytidine <=> GDP + CMP (R00517, EC 2.7.1.48). Catalysed by uridine kinase: udk.
Cytidine => CMP. dATP + Cytidine <=> dADP + CMP (R01548). Catalysed by uridine kinase: udk.
Cytidine => Uridine. Cytidine + H2O <=> Uridine + Ammonia (R01878, EC 3.5.4.5). Catalysed by cytidine deaminase: cdd.
Cytidine => CMP. dGTP + Cytidine <=> dGDP + CMP (R02091). Catalysed by uridine kinase: udk.
Cytidine => CMP. dCTP + Cytidine <=> dCDP + CMP (R02371). Catalysed by uridine kinase: udk.
Cytidine => CMP. dUTP + Cytidine <=> dUDP + CMP (R02372). Catalysed by uridine kinase: udk.
3'-UMP => Uridine. 3'-UMP + H2O <=> Uridine + Orthophosphate (R01877, EC 3.1.3.6). Catalysed by 5'/3'-nucleotidase: surE.
3'-CMP => Cytidine. 3'-CMP + H2O <=> Cytidine + Orthophosphate (R02370, EC 3.1.3.6). Catalysed by 5'/3'-nucleotidase: surE.

Name of this pathway: Pyrimidine metabolism - Pseudoalteromonas nigrifaciens
KEGG pathway png00240
Class: Metabolism > Nucleotide metabolism

Modules complete in this genome:
Pyrimidine ribonucleotide biosynthesis, UMP => UDP/UTP,CDP/CTP (M00052)
Deoxyribonucleotide biosynthesis, ADP/GDP/CDP/UDP => dATP/dGTP/dCTP/dUTP (M00053)
